Riboflavin biosynthesis in Jeotgalibacillus malaysiensis

Class: Cofactor biosynthesis. Proteins placed by automatic annotation (unreviewed entries).

Sub-pathway: 2-hydroxy-3-oxobutyl phosphate from D-ribulose 5-phosphate
Step 1 of 1: 3,4-dihydroxy-2-butanone-4-phosphate synthase (EC 4.1.99.12); GTP cyclohydrolase II (EC 3.5.4.25). Genes: ribBA (JMA_18890, A0A0B5AM39)
  D-ribulose 5-phosphate = (2S)-2-hydroxy-3-oxobutyl phosphate + formate + H(+) [RHEA:18457]
  GTP + 4 H2O = 2,5-diamino-6-hydroxy-4-(5-phosphoribosylamino)-pyrimidine + formate + 2 phosphate + 3 H(+) [RHEA:23704]

Sub-pathway: 5-amino-6-(D-ribitylamino)uracil from GTP
Step 2 of 4: diaminohydroxyphosphoribosylaminopyrimidine deaminase (EC 3.5.4.26); 5-amino-6-(5-phosphoribosylamino)uracil reductase (EC 1.1.1.193). Genes: JMA_18910 (A0A0B5ARM4)
  2,5-diamino-6-hydroxy-4-(5-phosphoribosylamino)-pyrimidine + H2O + H(+) = 5-amino-6-(5-phospho-D-ribosylamino)uracil + NH4(+) [RHEA:21868]
  5-amino-6-(5-phospho-D-ribitylamino)uracil + NADP(+) = 5-amino-6-(5-phospho-D-ribosylamino)uracil + NADPH + H(+) [RHEA:17845]

Sub-pathway: riboflavin from 2-hydroxy-3-oxobutyl phosphate and 5-amino-6-(D-ribitylamino)uracil
Step 1 of 2: 6,7-dimethyl-8-ribityllumazine synthase (EC 2.5.1.78). Genes: ribH (JMA_18880, A0A0B5ALS4)
  (2S)-2-hydroxy-3-oxobutyl phosphate + 5-amino-6-(D-ribitylamino)uracil = 6,7-dimethyl-8-(1-D-ribityl)lumazine + phosphate + 2 H2O + H(+) [RHEA:26152]
